One subsystem of ecModel_batch_curated (Yeast-Species-GEMs, ec_Komagataella_pastoris_GEM), a genome-scale metabolic model of Komagataella pastoris: 36 reactions and 22 genes.

- ATP + L-cysteine + L-glutamate => ADP + H+ + L-gamma-glutamyl-L-cysteine + phosphate in the cytoplasm. gamma-glutamylcysteine synthetase (EC 6.3.2.2), encoded by GSH1.
- ATP + L-gamma-glutamyl-L-cysteine + L-glycine + 5.0505e-06 prot_C4QYM5 => ADP + glutathione + H+ + phosphate in the cytoplasm. glutathione synthetase (No1), encoded by GSH2.
- glutathione + L-alanine => L-cysteinylglycine + L-gamma-glutamyl-L-alanine in the cytoplasm. g-glutamyltransferase (EC 2.3.2.2, 3.4.19.13), encoded by ECM38.
- 2 glutathione + hydrogen peroxide => glutathione disulfide + 2 H2O in the cytoplasm. glutathione peridoxase (EC 1.11.1.15, 1.11.1.9), encoded by URE2 or GPX2 or GRX1 or GRX2 or HYR1.
- glutathione disulfide + 2 H2O => 2 glutathione + hydrogen peroxide in the cytoplasm. glutathione peridoxase (reversible) (EC 1.11.1.15, 1.11.1.9), encoded by URE2 or GPX2 or GRX1 or GRX2 or HYR1.
- glutathione disulfide + H+ + NADPH => pmet_r_0481 in the cytoplasm. glutathione oxidoreductase (arm), encoded by (GRX1 and GLR1) or (GRX3 and GLR1) or (GRX2 and GLR1) or (GRX4 and GLR1).
- pmet_r_0481 + 3.0864e-07 prot_C4R686 => 2 glutathione + NADP(+) in the cytoplasm. glutathione oxidoreductase (No1), encoded by GLR1.
- D-glucose 6-phosphate + NADP(+) => 6-O-phosphono-D-glucono-1,5-lactone + H+ + NADPH in the cytoplasm. glucose 6-phosphate dehydrogenase (EC 1.1.1.49), encoded by ZWF1.
- isocitrate + NADP(+) => 2-oxoglutarate + CO2 + NADPH in the cytoplasm. isocitrate dehydrogenase (NADP) (EC 1.1.1.42), encoded by IDP2.
- 2-oxoglutarate + CO2 + NADPH => isocitrate + NADP(+) in the cytoplasm. isocitrate dehydrogenase (NADP) (reversible) (EC 1.1.1.42), encoded by IDP2.
- 6-phospho-D-gluconate + NADP(+) + 3.8052e-06 prot_C4R430 => CO2 + D-ribulose 5-phosphate + NADPH in the cytoplasm. phosphogluconate dehydrogenase (No1), encoded by GND2.
- pmet_r_0481 + 3.0864e-07 prot_C4R686 + 3.0864e-07 prot_C4QZI7 => 2 glutathione + NADP(+) in the cytoplasm. glutathione oxidoreductase (No2), encoded by GRX3 and GLR1.
- pmet_r_0481 + 3.0864e-07 prot_C4R686 + 3.0864e-07 prot_C4R934 => 2 glutathione + NADP(+) in the cytoplasm. glutathione oxidoreductase (No3), encoded by GRX2 and GLR1.
- isocitrate + NADP(+) => 2-oxoglutarate + CO2 + NADPH in the peroxisome. isocitrate dehydrogenase (NADP+), peroxisomal (EC 1.1.1.42), encoded by IDP3.
- H+ + ornithine => CO2 + putrescine in the cytoplasm. ornithine decarboxylase (EC 4.1.1.17), encoded by SPE1.
- putrescine + S-adenosylmethioninamine => 5'-S-methyl-5'-thioadenosine + H+ + spermidine in the cytoplasm. spermidine synthase (EC 2.5.1.16), encoded by SPE3.
- glutathione disulfide [mitochondrion] + H+ [mitochondrion] + NADPH [mitochondrion] + 3.0864e-07 prot_C4R686 [cytoplasm] + 3.0864e-07 prot_C4QXR8 [cytoplasm] => 2 glutathione [mitochondrion] + NADP(+) [mitochondrion]. glutathione oxidoreductase (No1), encoded by GRX5 and GLR1.
- isocitrate [mitochondrion] + NADP(+) [mitochondrion] + 1.0893e-06 prot_C4QWH9 [cytoplasm] => 2-oxoglutarate [mitochondrion] + CO2 [mitochondrion] + NADPH [mitochondrion]. isocitrate dehydrogenase (No1), encoded by IDP1.
- ADP + TRX1 => pmet_r_0974 in the cytoplasm. ribonucleotide reductase (arm), encoded by RNR1 or RNR3 or RNR2.
- pmet_r_0974 + 2.1533e-05 prot_C4QZZ3 => dADP + H2O + TRX1 disulphide in the cytoplasm. ribonucleotide reductase (No1), encoded by RNR1.
- pmet_r_0974 + 2.1533e-05 prot_C4R748 => dADP + H2O + TRX1 disulphide in the cytoplasm. ribonucleotide reductase (No2), encoded by RNR2.
- ADP + TRX1 => pmet_r_0975 in the nucleus. ribonucleotide reductase (arm), encoded by RNR1 or RNR3 or RNR2.
- 2.1533e-05 prot_C4QZZ3 [cytoplasm] + pmet_r_0975 [nucleus] => dADP [nucleus] + H2O [nucleus] + TRX1 disulphide [nucleus]. ribonucleotide reductase (No1), encoded by RNR1.
- 2.1533e-05 prot_C4R748 [cytoplasm] + pmet_r_0975 [nucleus] => dADP [nucleus] + H2O [nucleus] + TRX1 disulphide [nucleus]. ribonucleotide reductase (No2), encoded by RNR2.
- CDP + TRX1 => pmet_r_0976 in the cytoplasm. ribonucleotide reductase (arm), encoded by RNR1 or RNR3 or RNR2.
- 2.1533e-05 prot_C4QZZ3 + pmet_r_0976 => dCDP + H2O + TRX1 disulphide in the cytoplasm. ribonucleotide reductase (No1), encoded by RNR1.
- 2.1533e-05 prot_C4R748 + pmet_r_0976 => dCDP + H2O + TRX1 disulphide in the cytoplasm. ribonucleotide reductase (No2), encoded by RNR2.
- CDP + TRX1 => pmet_r_0977 in the nucleus. ribonucleotide reductase (arm), encoded by RNR1 or RNR3 or RNR2.
- 2.1533e-05 prot_C4QZZ3 [cytoplasm] + pmet_r_0977 [nucleus] => dCDP [nucleus] + H2O [nucleus] + TRX1 disulphide [nucleus]. ribonucleotide reductase (No1), encoded by RNR1.
- 2.1533e-05 prot_C4R748 [cytoplasm] + pmet_r_0977 [nucleus] => dCDP [nucleus] + H2O [nucleus] + TRX1 disulphide [nucleus]. ribonucleotide reductase (No2), encoded by RNR2.
- GDP + TRX1 => pmet_r_0978 in the cytoplasm. ribonucleotide reductase (arm), encoded by RNR1 or RNR3 or RNR2.
- 2.1533e-05 prot_C4QZZ3 + pmet_r_0978 => dGDP + H2O + TRX1 disulphide in the cytoplasm. ribonucleotide reductase (No1), encoded by RNR1.
- 2.1533e-05 prot_C4R748 + pmet_r_0978 => dGDP + H2O + TRX1 disulphide in the cytoplasm. ribonucleotide reductase (No2), encoded by RNR2.
- GDP + TRX1 => pmet_r_0979 in the nucleus. ribonucleotide reductase (arm), encoded by RNR1 or RNR3 or RNR2.
- 2.1533e-05 prot_C4QZZ3 [cytoplasm] + pmet_r_0979 [nucleus] => dGDP [nucleus] + H2O [nucleus] + TRX1 disulphide [nucleus]. ribonucleotide reductase (No1), encoded by RNR1.
- 2.1533e-05 prot_C4R748 [cytoplasm] + pmet_r_0979 [nucleus] => dGDP [nucleus] + H2O [nucleus] + TRX1 disulphide [nucleus]. ribonucleotide reductase (No2), encoded by RNR2.

Genes: ECM38, GSH1, ZWF1, URE2, GPX2, GRX1, GRX2, HYR1, IDP2, IDP3, SPE1, SPE3, GLR1, GRX3, GRX4, GRX5, GSH2, GND2, RNR1, RNR3, RNR2, IDP1

Subsystem: Glutathione metabolism